Organism: Xanthomonas populi. Proteins placed by automatic annotation (unreviewed entries).

Sub-pathway: formate from formaldehyde (glutathione route)
Step 1 of 3: S-(hydroxymethyl)glutathione synthase (EC 4.4.1.22). Genes: gfa (XpopCFBP1817_02930, A0A2S7F194)
  S-(hydroxymethyl)glutathione = glutathione + formaldehyde [RHEA:22488]

Pathway: formaldehyde degradation (one-carbon metabolism) in Xanthomonas populi.
